EMBL GEMs Henriciella litoralis DSM 22014: Valine, leucine and isoleucine degradation
Organism: Henriciella litoralis DSM 22014
5 reactions and 4 genes.
The model file names no subsystems; reactions are grouped by the subsystem or pathway that their identifiers have in BiGG, VMH, KEGG or MetaCyc, so a group may be only a fragment of its pathway.

- H2O + 2-Methylprop-2-enoyl-CoA → (S)-3-Hydroxyisobutyryl-CoA in the cytosol. 3-hydroxyacyl-CoA dehydratase (3-hydroxyisobutyryl-CoA) (mitochondria) (EC 4.2.1.17), no gene assigned.
- H2O + Trans-2-Methylbut-2-enoyl-CoA ⇌ (S)-3-Hydroxy-2-methylbutyryl-CoA in the cytosol. 2 Methylprop 2 enoyl CoA  2 Methylbut 2 enoyl CoA (EC 4.2.1.17), encoded by WP_084420890.1 or WP_084421188.1.
- NAD+ + (S)-3-Hydroxy-2-methylbutyryl-CoA ⇌ H+ + NADH + 2-Methyl-3-acetoacetyl-CoA in the cytosol. 3 hydroxyacyl CoA dehydrogenase  2 Methylacetoacetyl CoA (EC 1.1.1.35), no gene assigned.
- CoA + 2-Methyl-3-acetoacetyl-CoA → Acetyl-CoA + Propanoyl-CoA in the cytosol. 2-Methylacetyl-CoA thiolase (EC 2.3.1.9), encoded by WP_084417861.1 or WP_084418404.1.
- (S)-3-Methyl-2-oxopentanoate + CoA + NAD+ → CO2 + NADH + 2-Methylbutanoyl-CoA in the cytosol. 2-oxoisovalerate dehydrogenase (acylating; 3-methyl-2-oxopentanoate) (EC 1.2.1.25), no gene assigned.

Genes: WP_084420890.1, WP_084421188.1, WP_084417861.1, WP_084418404.1